Organism: Homo sapiens
Evidence: text mining, prediction, high-throughput screens or automatic expansion of pathway diagrams; not curated as such by hand

Text-mined or predicted regulation:
Transcription factors without a cited paper, each regulates transcription of [this gene product]: CEBPA, EGR1, ETS1, FOS, HNF4A, MITF, STAT1, TP53 [PAZAR, DoRothEA confidence D]; RFX1, SIX5 [ReMap, DoRothEA confidence D]

Target: BORCS7
Identifier: Q96B45
Protein name: BLOC-1-related complex subunit 7